Glycolysis in Vescimonas fastidiosa

Class: Carbohydrate degradation. Proteins placed by automatic annotation (unreviewed entries).

Sub-pathway: D-glyceraldehyde 3-phosphate and glycerone phosphate from D-glucose
Step 2 of 4: glucose-6-phosphate isomerase (EC 5.3.1.9). Genes: pgi (MM35RIKEN_19810, A0A810PTS7)
  alpha-D-glucose 6-phosphate = beta-D-fructose 6-phosphate [RHEA:11816]
Step 3 of 4: diphosphate--fructose-6-phosphate 1-phosphotransferase (EC 2.7.1.90). Genes: pfp (MM35RIKEN_06430, A0A810PZ70)
  beta-D-fructose 6-phosphate + diphosphate = beta-D-fructose 1,6-bisphosphate + phosphate + H(+) [RHEA:13613]
Step 3 of 4: 6-phosphofructokinase (EC 2.7.1.11). Genes: pfkA (MM35RIKEN_10430, A0A810Q089)
  beta-D-fructose 6-phosphate + ATP = beta-D-fructose 1,6-bisphosphate + ADP + H(+) [RHEA:16109]

Sub-pathway: D-glyceraldehyde 3-phosphate from glycerone phosphate
Step 1 of 1: triose-phosphate isomerase (EC 5.3.1.1). Genes: tpiA (MM35RIKEN_13580, A0A810PZR0)
  D-glyceraldehyde 3-phosphate = dihydroxyacetone phosphate [RHEA:18585]

Sub-pathway: pyruvate from D-glyceraldehyde 3-phosphate
Step 2 of 5: phosphoglycerate kinase (EC 2.7.2.3). Genes: pgk (MM35RIKEN_13590, A0A810PYG5)
  (2R)-3-phosphoglycerate + ATP = (2R)-3-phospho-glyceroyl phosphate + ADP [RHEA:14801]
Step 3 of 5: phosphoglycerate mutase (2,3-diphosphoglycerate-dependent) (EC 5.4.2.11); phosphoglycerate mutase (2,3-diphosphoglycerate-independent) (EC 5.4.2.12). Genes: gpmI (MM35RIKEN_13570, A0A810PY64)
  (2R)-2-phosphoglycerate = (2R)-3-phosphoglycerate [RHEA:15901]
